One subsystem of 67826.48 (emmamglass/ProbioticsAndWomensHealth), a genome-scale metabolic model of Citrobacter sedlakii: 13 reactions and 9 genes.
The model file names no subsystems; reactions are grouped by the subsystem or pathway that their identifiers have in BiGG, VMH, KEGG or MetaCyc, so a group may be only a fragment of its pathway.
Gene identifiers with a prefix, such as bbt:BBta_4503, appear to be sequence matches in KEGG and can belong to other species.

1. 5-fluoromuconolactone lactonohydrolase, EC 3.1.1.45
   5-Fluoromuconolactone + H2O <-> F- + 2 H+ + Maleylacetate  (cytosol)
   Genes: bbt:BBta_4503 or lew:DAI21_08320 or eclx:LI66_01025

2. 4-fluoromuconolactone lactonohydrolase, EC 3.1.1.45
   4-Fluoromuconolactone + H2O <-> 2 H+ + F- + Maleylacetate  (cytosol)
   Genes: bbt:BBta_4503 or lew:DAI21_08320 or eclx:LI66_01025

3. 4-fluorobenzoate,NADH:oxygen oxidoreductase (1,2-hydroxylating), EC 1.14.12.10
   4-Fluorobenzoate + NADH + O2 + H+ <-> 4-Fluorocyclohexadiene-cis,cis-1,2-diol-1-carboxylate + NAD  (cytosol)
   Genes: cir:C2U53_22230 or eae:EAE_19895 or efe:EFER_1484

4. 4-Fluorocyclohexadiene-Cis,Cis-1,2-Diol-1-Carboxylate:Nad+Oxidoreductase (Decarboxylating), EC 1.3.1.25
   NAD + 4-Fluorocyclohexadiene-cis,cis-1,2-diol-1-carboxylate <-> NADH + CO2 + 4-Fluorocatechol  (cytosol)
   Genes: rpln:B1209_13860

5. 4-fluorocatechol:oxygen 1,2-oxidoreductase, EC 1.13.11.1
   4-Fluorocatechol + O2 <-> 3-Fluoro-cis,cis-muconate + 2 H+  (cytosol)
   Genes: caf:AL524_15065

6. 5-Fluorocyclohexadiene-Cis,Cis-1,2-Diol-1-Carboxylate:Nad+Oxidoreductase (Decarboxylating), EC 1.3.1.25
   NAD + 5-Fluorocyclohexadiene-cis,cis-1,2-diol-1-carboxylate <-> NADH + CO2 + 4-Fluorocatechol  (cytosol)
   Genes: rpln:B1209_13860

7. 2-fluorobenzoate,NADH:oxygen oxidoreductase (1,2-hydroxylating), EC 1.14.12.10
   2-Fluorobenzoate + NADH + O2 + H+ <-> 2-Fluorocyclohexadiene-cis,cis-1,2-diol-1-carboxylate + NAD  (cytosol)
   Genes: cir:C2U53_22230 or eae:EAE_19895 or efe:EFER_1484

8. 3-fluorobenzoate,NADH:oxygen oxidoreductase (1,2-hydroxylating), EC 1.14.12.10
   3-Fluorobenzoate + NADH + O2 + H+ <-> 3-Fluorocyclohexadiene-cis,cis-1,2-diol-1-carboxylate + NAD  (cytosol)
   Genes: cir:C2U53_22230 or eae:EAE_19895 or efe:EFER_1484

9. 3-Fluorocyclohexadiene-Cis,Cis-1,2-Diol-1-Carboxylate:Nad+Oxidoreductase (Decarboxylating), EC 1.3.1.25
   NAD + 3-Fluorocyclohexadiene-cis,cis-1,2-diol-1-carboxylate <-> 3-Fluorocatechol + NADH + CO2  (cytosol)
   Genes: rpln:B1209_13860

10. 3-fluorocatechol:oxygen 1,2-oxidoreductase, EC 1.13.11.1
   3-Fluorocatechol + O2 <-> 2-Fluoro-cis,cis-muconate + 2 H+  (cytosol)
   Genes: caf:AL524_15065

11. 2-fluorobenzoate,NADH:oxygen oxidoreductase (1,2-hydroxylating), EC 1.14.12.10
   NADH + O2 + H+ + 2-Fluorobenzoate <-> 6-Fluorocyclohexadiene-cis,cis-1,2-diol-1-carboxylate + NAD  (cytosol)
   Genes: cir:C2U53_22230 or eae:EAE_19895 or efe:EFER_1484

12. 3-fluorobenzoate,NADH:oxygen oxidoreductase (1,2-hydroxylating), EC 1.14.12.10
   NADH + O2 + H+ + 3-Fluorobenzoate <-> 5-Fluorocyclohexadiene-cis,cis-1,2-diol-1-carboxylate + NAD  (cytosol)
   Genes: cir:C2U53_22230 or eae:EAE_19895 or efe:EFER_1484

13. 4-fluoromuconolactone lyase (decyclizing), EC 5.5.1.1
   4-Fluoromuconolactone -> H+ + 3-Fluoro-cis,cis-muconate  (cytosol)
   Genes: caf:AL524_15055

Genes: caf:AL524_15065, bbt:BBta_4503, lew:DAI21_08320, eclx:LI66_01025, cir:C2U53_22230, eae:EAE_19895, efe:EFER_1484, caf:AL524_15055, rpln:B1209_13860

Subsystem: Fluorobenzoate degradation